Pentose phosphate pathway - Thermococcus indicus
KEGG pathway tic00030
Organism: Thermococcus indicus (Prokaryotes > Archaea > Methanobacteriota > Thermococcus)
Genes are placed on KEGG's reference pathway by orthology. The organism may not use every step.
Class: Metabolism > Carbohydrate metabolism

Pentose phosphate pathway, archaea, fructose-6P => ribose-5P (module M00580, complete in this genome):
1) D-Fructose 6-phosphate <=> D-arabino-Hex-3-ulose 6-phosphate. D-arabino-Hex-3-ulose 6-phosphate <=> D-Fructose 6-phosphate (R05339, EC 5.3.1.27). Catalysed by 3-hexulose-6-phosphate synthase / 6-phospho-3-hexuloisomerase: hxlA (FH039_04545).
2) D-arabino-Hex-3-ulose 6-phosphate <=> D-Ribulose 5-phosphate. D-Ribulose 5-phosphate + Formaldehyde <=> D-arabino-Hex-3-ulose 6-phosphate (R05338, EC 4.1.2.43). Catalysed by 3-hexulose-6-phosphate synthase / 6-phospho-3-hexuloisomerase: hxlA.
3) D-Ribulose 5-phosphate <=> D-Ribose 5-phosphate. D-Ribose 5-phosphate <=> D-Ribulose 5-phosphate (R01056, EC 5.3.1.6). Catalysed by ribose 5-phosphate isomerase A: rpiA (FH039_03505).

Further reactions:
- D-Fructose 6-phosphate <=> alpha-D-Glucose 6-phosphate. alpha-D-Glucose 6-phosphate <=> D-Fructose 6-phosphate (R13199, EC 5.3.1.9). Catalysed by glucose-6-phosphate isomerase, archaeal: FH039_03965.
- alpha-D-Glucose 6-phosphate <=> beta-D-Glucose 6-phosphate (R02739, EC 5.3.1.9). Catalysed by glucose-6-phosphate isomerase, archaeal: FH039_03965.
- D-Fructose 1,6-bisphosphate <=> D-Glyceraldehyde 3-phosphate. D-Fructose 1,6-bisphosphate <=> Glycerone phosphate + D-Glyceraldehyde 3-phosphate (R01068, EC 4.1.2.13). Catalysed by fructose 1,6-bisphosphate aldolase/phosphatase: FH039_11965; fructose-bisphosphate aldolase, class I: FH039_06560.
- D-Glyceraldehyde => D-Glycerate. D-Glyceraldehyde + H2O + Oxidized ferredoxin <=> D-Glycerate + H+ + Reduced ferredoxin (R08571, EC 1.2.7.5). Catalysed by aldehyde:ferredoxin oxidoreductase: FH039_03285, FH039_05315, FH039_08770, FH039_10435.
- D-Fructose 1,6-bisphosphate => D-Fructose 6-phosphate. D-Fructose 1,6-bisphosphate + H2O <=> D-Fructose 6-phosphate + Orthophosphate (R00762, EC 3.1.3.11). Catalysed by fructose 1,6-bisphosphate aldolase/phosphatase: FH039_11965.
- D-Fructose 6-phosphate => D-Fructose 1,6-bisphosphate. ADP + D-Fructose 6-phosphate <=> AMP + D-Fructose 1,6-bisphosphate (R05805, EC 2.7.1.146). Catalysed by ADP-dependent phosphofructokinase/glucokinase: FH039_03970, pfkC (FH039_09365).
- alpha-D-Glucose 6-phosphate <=> beta-D-Fructose 6-phosphate (R02740, EC 5.3.1.9). Catalysed by glucose-6-phosphate isomerase, archaeal: FH039_03965.
- D-Glycerate => 2-Phospho-D-glycerate. D-Glycerate + ATP <=> 2-Phospho-D-glycerate + ADP (R08572, EC 2.7.1.165). Catalysed by glycerate 2-kinase: FH039_10255.
- alpha-D-Ribose 1-phosphate <=> D-Ribose 5-phosphate (R01057, EC 5.4.2.2, 5.4.2.7). Catalysed by phosphomannomutase / phosphoglucomutase: glmM (FH039_03985); phosphopentomutase: glmM (FH039_01540).
- 2-Deoxy-D-ribose 1-phosphate <=> 2-Deoxy-D-ribose 5-phosphate (R02749, EC 5.4.2.7). Catalysed by phosphopentomutase: glmM.
- 2-Deoxy-D-ribose 5-phosphate <=> D-Glyceraldehyde 3-phosphate. 2-Deoxy-D-ribose 5-phosphate <=> D-Glyceraldehyde 3-phosphate + Acetaldehyde (R01066, EC 4.1.2.4). Catalysed by deoxyribose-phosphate aldolase: deoC (FH039_00480).
- D-Ribose 1,5-bisphosphate <=> D-Ribulose 1,5-bisphosphate (R10555, EC 5.3.1.29). Catalysed by ribose 1,5-bisphosphate isomerase: FH039_10745.
- alpha-D-Ribose 1-phosphate => D-Ribose 1,5-bisphosphate. ADP + alpha-D-Ribose 1-phosphate <=> AMP + D-Ribose 1,5-bisphosphate (R11535, EC 2.7.1.212). Catalysed by alpha-D-ribose-1-phosphate 5-kinase (ADP): FH039_11860.

Modules complete in this genome:
- Pentose phosphate pathway, archaea, fructose-6P => ribose-5P (M00580)
- Pentose bisphosphate pathway (nucleoside degradation), archaea, nucleoside/NMP => 3-PGA/glycerone phosphate (M00968)
